Nitrogen metabolism in Calocera viscosa TUFC12733

Class: Energy metabolism. Proteins placed by automatic annotation (unreviewed entries).

Member: glutamate synthase (NADH) (EC 1.4.1.14). Genes: CALVIDRAFT_477130 (A0A167Q2Q4)
  2 L-glutamate + NAD(+) = L-glutamine + 2-oxoglutarate + NADH + H(+) [RHEA:13753]
